(R)-pantothenate biosynthesis in Plasticicumulans acidivorans

Class: Cofactor biosynthesis. Proteins placed by automatic annotation (unreviewed entries).

Sub-pathway: (R)-pantoate from 3-methyl-2-oxobutanoate
Step 1 of 2: 3-methyl-2-oxobutanoate hydroxymethyltransferase (EC 2.1.2.11). Genes: panB (C7443_103318, A0A317N271)
  (6R)-5,10-methylene-5,6,7,8-tetrahydrofolate + 3-methyl-2-oxobutanoate + H2O = 2-dehydropantoate + (6S)-5,6,7,8-tetrahydrofolate [RHEA:11824]
Step 2 of 2: 2-dehydropantoate 2-reductase (EC 1.1.1.169). Genes: C7443_101383 (A0A317N0B2)
  (R)-pantoate + NADP(+) = 2-dehydropantoate + NADPH + H(+) [RHEA:16233]

Sub-pathway: (R)-pantothenate from (R)-pantoate and beta-alanine
Step 1 of 1: pantoate--beta-alanine ligase (AMP-forming) (EC 6.3.2.1). Genes: panC (C7443_103317, A0A317MYN3)
  (R)-pantoate + beta-alanine + ATP = (R)-pantothenate + AMP + diphosphate + H(+) [RHEA:10912]
